Glycogen biosynthesis in Knoellia aerolata DSM 18566

Class: Glycan biosynthesis. Proteins placed by automatic annotation (unreviewed entries).

Member: glucose-1-phosphate adenylyltransferase (EC 2.7.7.27). Genes: glgC (N801_11665, A0A0A0K4P8)
  alpha-D-glucose 1-phosphate + ATP + H(+) = ADP-alpha-D-glucose + diphosphate [RHEA:12120]
Member: maltokinase (EC 2.7.1.175). Genes: N801_13665 (A0A0A0K2R9)
  D-maltose + ATP = alpha-maltose 1-phosphate + ADP + H(+) [RHEA:31915]
Other members. Genes: glgB (N801_13660, A0A0A0K473)
